Organism: Anoxybacteroides tepidamans. Proteins placed by automatic annotation (unreviewed entries).

Sub-pathway: menaquinol from 1,4-dihydroxy-2-naphthoate
Step 1 of 2: 1,4-dihydroxy-2-naphthoate polyprenyltransferase (EC 2.5.1.74). Genes: menA (HNQ34_003354, A0A7W8MY24)
  an all-trans-polyprenyl diphosphate + 1,4-dihydroxy-2-naphthoate + H(+) = a 2-demethylmenaquinol + CO2 + diphosphate [RHEA:26478]
Step 2 of 2: demethylmenaquinone methyltransferase (EC 2.1.1.163). Genes: menG (HNQ34_000486, A0A7W8IPM9)
  a 2-demethylmenaquinol + S-adenosyl-L-methionine = a menaquinol + S-adenosyl-L-homocysteine + H(+) [RHEA:42640]

Not placed at a step:
Member: o-succinylbenzoate synthase (EC 4.2.1.113). Genes: menC (HNQ34_001035, A0A7W8INV8)
  (1R,6R)-6-hydroxy-2-succinyl-cyclohexa-2,4-diene-1-carboxylate = 2-succinylbenzoate + H2O [RHEA:10196]
Member: o-succinylbenzoate--CoA ligase (EC 6.2.1.26). Genes: menE (HNQ34_003349, A0A7W8IT25)
  2-succinylbenzoate + ATP + CoA = 2-succinylbenzoyl-CoA + AMP + diphosphate [RHEA:17009]
Member: isochorismate synthase (EC 5.4.4.2). Genes: menF (HNQ34_003353, A0A7W8MWC3)
  chorismate = isochorismate [RHEA:18985]
Member: 2-succinyl-5-enolpyruvyl-6-hydroxy-3-cyclohexene-1-carboxylic-acid synthase (EC 2.2.1.9). Genes: menD (HNQ34_003352, A0A7W8MWS2)
  isochorismate + 2-oxoglutarate + H(+) = 5-enolpyruvoyl-6-hydroxy-2-succinyl-cyclohex-3-ene-1-carboxylate + CO2 [RHEA:25593]
Member: 2-succinyl-6-hydroxy-2,4-cyclohexadiene-1-carboxylate synthase (EC 4.2.99.20). Genes: menH (HNQ34_003351, A0A7W8MW38)
  5-enolpyruvoyl-6-hydroxy-2-succinyl-cyclohex-3-ene-1-carboxylate = (1R,6R)-6-hydroxy-2-succinyl-cyclohexa-2,4-diene-1-carboxylate + pyruvate [RHEA:25597]
Member: 1,4-dihydroxy-2-naphthoyl-CoA synthase (EC 4.1.3.36). Genes: menB (HNQ34_003350, A0A7W8MXB5)
  2-succinylbenzoyl-CoA + H(+) = 1,4-dihydroxy-2-naphthoyl-CoA + H2O [RHEA:26562]

Pathway: menaquinone biosynthesis (quinol/quinone metabolism) in Anoxybacteroides tepidamans.
